Lipopolysaccharide biosynthesis in Marinobacter pelagius

Class: Bacterial outer membrane biogenesis. Proteins placed by automatic annotation (unreviewed entries).

Member: 3-deoxy-8-phosphooctulonate synthase (EC 2.5.1.55). Genes: kdsA (SAMN04487961_2190, A0A1I4WCR4)
  D-arabinose 5-phosphate + phosphoenolpyruvate + H2O = 3-deoxy-alpha-D-manno-2-octulosonate-8-phosphate + phosphate [RHEA:14053]
Member: Kdo2-lipid IVA acyltransferase (EC 2.3.1.241). Genes: lpxL (SAMN04487961_3069, A0A1I4YZ20)
  an alpha-Kdo-(2->4)-alpha-Kdo-(2->6)-lipid IVA + a fatty acyl-[ACP] = an alpha-Kdo-(2->4)-alpha-Kdo-(2->6)-(acyl)-lipid IVA + holo-[ACP] [RHEA:69396]
